Lipid metabolism > lipid degradation > phospholipase activities > phospholipase A1 activities > phosphatidylglycerol lipase (PLIP1)
Anthoceros agrestis, MapMan bin assignment (PLAZA 5.0)

Identifier: 5.7.2.1.3
Parent bin: Lipid metabolism > lipid degradation > phospholipase activities > phospholipase A1 activities

Genes assigned to this bin (1):
- AagrBONN_evm.TU.Sc2ySwM_344.2783
